pyruvate decarboxylation to acetyl CoA

Organism: Streptococcus pneumoniae Taiwan19F-14
Source: SPNE487213Cyc 17.0 (computationally predicted pathway/genome database)

Identifier: PYRUVDEHYD-PWY
Synonyms: pyruvate dehydrogenase complex; acetyl-CoA biosynthesis I (pyruvate dehydrogenase complex)
Pathway class: Acetyl-CoA Biosynthesis; Carboxylates Degradation
Evidence: computational

Reaction steps:
1. coenzyme A + a [pyruvate dehydrogenase E2 protein] N6-S-acetyldihydrolipoyl-L-lysine => acetyl-CoA + a [pyruvate dehydrogenase E2 protein] N6-dihydrolipoyl-L-lysine (EC 2.3.1.12; RXN0-1133)
   enzyme: dihydrolipoamide acetyltransferase, encoded by SPT_1188; located in cytoplasm
   follows step 3
2. a [pyruvate dehydrogenase E2 protein] N6-dihydrolipoyl-L-lysine + NAD+ => a [pyruvate dehydrogenase E2 protein] N6-lipoyl-L-lysine + NADH + H+ (EC 1.8.1.4; RXN0-1132)
   enzyme: dihydrolipoyl dehydrogenase, encoded by lpdA (SPT_1187); located in cytoplasm
3. pyruvate + a [pyruvate dehydrogenase E2 protein] N6-lipoyl-L-lysine + H+ => a [pyruvate dehydrogenase E2 protein] N6-S-acetyldihydrolipoyl-L-lysine + CO2 (EC 1.2.4.1; RXN0-1134)
   enzyme: pyruvate dehydrogenase E1 component subunit alpha, encoded by SPT_1190; located in cytoplasm
   enzyme: pyruvate dehydrogenase E1 component subunit beta, encoded by SPT_1189; located in cytoplasm

Genes (4): SPT_1188, lpdA, SPT_1190, SPT_1189
